# Cell cycle organisation > cell cycle control > regulation > key regulator (RBR)

Organism: Eragrostis curvula
Source: MapMan bin assignment (PLAZA 5.0)

Genes assigned to this bin (3):
- EJB05_47978
- EJB05_27095
- EJB05_54472

Identifier: 13.1.2.2
Parent bin: Cell cycle organisation > cell cycle control > regulation
